Sphingolipid metabolism in Theileria parva strain Muguga
Subsystem of Path2Models BMID000000140504, a genome-scale metabolic model of Theileria parva strain Muguga. It holds 3 reactions and 1 gene.
The model assigns no subsystems; reactions are grouped by the KEGG pathway of their KEGG reaction, so a group may be only a fragment of its pathway. Arrows are two-way because the pipeline did not curate directions.

1. CDP-choline:N-acylsphingosine cholinephosphotransferase (MNXR26372_i), EC 2.7.8.3
   H(+) + CMP + N-acyl-sphingosylphosphocholine <=> N-acylsphingosine + CDP-choline(1-)  (intracellular)
   Genes: sph [TP01_1199]

2. Sphingomyelin cholinephosphohydrolase (MNXR25174_i), EC 3.1.4.12, 3.1.4.3
   H2O + N-acyl-sphingosylphosphocholine <=> H(+) + N-acylsphingosine + choline phosphate  (intracellular)
   Genes: sph [TP01_1199]

3. ceramide:phosphatidylcholine cholinephosphotransferase (MNXR26421_i), EC 2.7.8.27, 2.7.8.3
   N-acylsphingosine + a 1,2-diacyl-sn-glycero-3-phosphocholine <=> N-acyl-sphingosylphosphocholine + 1,2-diacyl-sn-glycerol  (intracellular)
   Genes: sph [TP01_1199]